Pathway: Terpenoid backbone biosynthesis - Naumovozyma dairenensis
KEGG pathway ndi00900
Organism: Naumovozyma dairenensis (Eukaryotes > Fungi > Ascomycetes > Saccharomycetes)
Projected from a reference pathway through KEGG orthologs, so not all of it need apply to this organism.
Class: Metabolism > Metabolism of terpenoids and polyketides

[C5 isoprenoid biosynthesis, mevalonate pathway (module M00095, complete in this genome)]
1) Acetyl-CoA <=> Acetoacetyl-CoA. 2 Acetyl-CoA <=> CoA + Acetoacetyl-CoA (R00238, EC 2.3.1.9). Catalysed by acetyl-CoA C-acetyltransferase: NDAI0E03200 (NDAI_0E03200).
2) Acetoacetyl-CoA + Acetyl-CoA => (S)-3-Hydroxy-3-methylglutaryl-CoA. (S)-3-Hydroxy-3-methylglutaryl-CoA + CoA <=> Acetyl-CoA + H2O + Acetoacetyl-CoA (R01978, EC 2.3.3.10). Catalysed by hydroxymethylglutaryl-CoA synthase: NDAI0K00230 (NDAI_0K00230).
3) (S)-3-Hydroxy-3-methylglutaryl-CoA => (R)-Mevalonate. (R)-Mevalonate + CoA + 2 NADP+ <=> (S)-3-Hydroxy-3-methylglutaryl-CoA + 2 NADPH + 2 H+ (R02082, EC 1.1.1.34). Catalysed by hydroxymethylglutaryl-CoA reductase (NADPH): NDAI0D03170 (NDAI_0D03170).
4) (R)-Mevalonate => (R)-5-Phosphomevalonate. ATP + (R)-Mevalonate <=> ADP + (R)-5-Phosphomevalonate (R02245, EC 2.7.1.36). Catalysed by mevalonate kinase: NDAI0K01160 (NDAI_0K01160).
5) (R)-5-Phosphomevalonate => (R)-5-Diphosphomevalonate. ATP + (R)-5-Phosphomevalonate <=> ADP + (R)-5-Diphosphomevalonate (R03245, EC 2.7.4.2). Catalysed by phosphomevalonate kinase: NDAI0C04150 (NDAI_0C04150).
6) (R)-5-Diphosphomevalonate => Isopentenyl diphosphate. ATP + (R)-5-Diphosphomevalonate <=> ADP + Orthophosphate + Isopentenyl diphosphate + CO2 (R01121, EC 4.1.1.33). Catalysed by diphosphomevalonate decarboxylase: NDAI0K02340 (NDAI_0K02340).
7) Isopentenyl diphosphate <=> Dimethylallyl diphosphate (R01123, EC 5.3.3.2). Catalysed by isopentenyl-diphosphate Delta-isomerase: NDAI0E02450 (NDAI_0E02450).

[C10-C20 isoprenoid biosynthesis, non-plant eukaryotes (module M00367, complete in this genome)]
1) Dimethylallyl diphosphate + Isopentenyl diphosphate => Geranyl diphosphate. Dimethylallyl diphosphate + Isopentenyl diphosphate <=> Diphosphate + Geranyl diphosphate (R01658, EC 2.5.1.1). Catalysed by farnesyl diphosphate synthase: NDAI0A00910 (NDAI_0A00910); geranylgeranyl diphosphate synthase, type III: NDAI0E02850 (NDAI_0E02850).
2) Geranyl diphosphate + Isopentenyl diphosphate => trans,trans-Farnesyl diphosphate. Geranyl diphosphate + Isopentenyl diphosphate <=> Diphosphate + trans,trans-Farnesyl diphosphate (R02003, EC 2.5.1.10). Catalysed by farnesyl diphosphate synthase: NDAI0A00910; geranylgeranyl diphosphate synthase, type III: NDAI0E02850.
3) trans,trans-Farnesyl diphosphate + Isopentenyl diphosphate => Geranylgeranyl diphosphate. trans,trans-Farnesyl diphosphate + Isopentenyl diphosphate <=> Diphosphate + Geranylgeranyl diphosphate (R02061, EC 2.5.1.29). Catalysed by geranylgeranyl diphosphate synthase, type III: NDAI0E02850.

[Further reactions]
* trans,trans-Farnesyl diphosphate => ditrans,polycis-Polyprenyl diphosphate. trans,trans-Farnesyl diphosphate + n Isopentenyl diphosphate <=> ditrans,polycis-Polyprenyl diphosphate + n Diphosphate (R05556, EC 2.5.1.87). Catalysed by ditrans,polycis-polyprenyl diphosphate synthase: NDAI0G01550 (NDAI_0G01550), NDAI0H02320 (NDAI_0H02320); dehydrodolichyl diphosphate syntase complex subunit NUS1: NDAI0A02900 (NDAI_0A02900).
* trans,trans-Farnesyl diphosphate => all-trans-Hexaprenyl diphosphate. trans,trans-Farnesyl diphosphate + 3 Isopentenyl diphosphate <=> all-trans-Hexaprenyl diphosphate + 3 Diphosphate (R09245, EC 2.5.1.83). Catalysed by hexaprenyl diphosphate synthase: NDAI0A06570 (NDAI_0A06570).
* trans,trans-Farnesyl diphosphate => S-Farnesyl protein. trans,trans-Farnesyl diphosphate + Protein-cysteine <=> S-Farnesyl protein + Diphosphate (R09844, EC 2.5.1.58). Catalysed by protein farnesyltransferase subunit beta: NDAI0B03130 (NDAI_0B03130); protein farnesyltransferase/geranylgeranyltransferase type-1 subunit alpha: NDAI0C00210 (NDAI_0C00210).
* S-Farnesyl protein => Protein C-terminal S-farnesyl-L-cysteine. S-Farnesyl protein + H2O <=> Protein C-terminal S-farnesyl-L-cysteine + Peptide (R09845, EC 3.4.24.84). Catalysed by STE24 endopeptidase: NDAI0D00300 (NDAI_0D00300); intramembrane prenyl-peptidase: NDAI0K00460 (NDAI_0K00460).
* Protein C-terminal S-farnesyl-L-cysteine => Protein C-terminal S-farnesyl-L-cysteine methyl ester. S-Adenosyl-L-methionine + Protein C-terminal S-farnesyl-L-cysteine <=> S-Adenosyl-L-homocysteine + Protein C-terminal S-farnesyl-L-cysteine methyl ester (R04496, EC 2.1.1.100). Catalysed by protein-S-isoprenylcysteine O-methyltransferase: NDAI0A04160 (NDAI_0A04160).
* Geranylgeranyl diphosphate => all-trans-Hexaprenyl diphosphate. Geranylgeranyl diphosphate + 2 Isopentenyl diphosphate <=> all-trans-Hexaprenyl diphosphate + 2 Diphosphate (R09246, EC 2.5.1.82). Catalysed by hexaprenyl diphosphate synthase: NDAI0A06570.

[Modules complete in this genome]
* C10-C20 isoprenoid biosynthesis, non-plant eukaryotes (M00367)
* C5 isoprenoid biosynthesis, mevalonate pathway (M00095)
